Pathway: Starch and sucrose metabolism - Methylotuvimicrobium alcaliphilum
KEGG pathway mah00500
Organism: Methylotuvimicrobium alcaliphilum (Prokaryotes > Bacteria > other Gammaproteobacteria > Methylotuvimicrobium)
Genes are placed on KEGG's reference pathway by orthology. The organism may not use every step.
Class: Metabolism > Carbohydrate metabolism

[Trehalose biosynthesis, D-glucose-1P => trehalose (module M00565, complete in this genome)]
1) D-Glucose 1-phosphate => ADP-glucose. ATP + D-Glucose 1-phosphate <=> Diphosphate + ADP-glucose (R00948, EC 2.7.7.27). Catalysed by glucose-1-phosphate adenylyltransferase: glgC (MEALZ_3506).
2) ADP-glucose => Amylose. ADP-glucose + Amylose <=> ADP + Amylose (R02421, EC 2.4.1.21). Catalysed by starch synthase: glgA2 (MEALZ_3501), glgA1 (MEALZ_3508).
3) Amylose <=> Starch (R02110, EC 2.4.1.18). Catalysed by 1,4-alpha-glucan branching enzyme: glgB2 (MEALZ_3499), glgB1 (MEALZ_3507); 1,4-alpha-glucan branching enzyme: amyC (MEALZ_3502).
4) Starch => Maltodextrin. Starch + n H2O <=> (n+1) Maltodextrin (R11261, EC 3.2.1.68). Catalysed by isoamylase: glgX (MEALZ_3209).
5) Maltodextrin <=> 1-alpha-D-[(1->4)-alpha-D-Glucosyl](n-1)-alpha-D-glucopyranoside (R01824, EC 5.4.99.15). Catalysed by (1->4)-alpha-D-glucan 1-alpha-D-glucosylmutase: MEALZ_2219.
6) 1-alpha-D-[(1->4)-alpha-D-Glucosyl](n-1)-alpha-D-glucopyranoside => alpha,alpha-Trehalose. 1-alpha-D-[(1->4)-alpha-D-Glucosyl](n-1)-alpha-D-glucopyranoside + H2O <=> alpha,alpha-Trehalose + Maltodextrin (R11256, EC 3.2.1.141). Catalysed by maltooligosyltrehalose trehalohydrolase: MEALZ_2218.

[Glycogen degradation, glycogen => glucose-6P (module M00855, partly present)]
1) Starch => D-Glucose 1-phosphate. Starch + Orthophosphate <=> Amylose + D-Glucose 1-phosphate (R02111, EC 2.4.1.1). Catalysed by glycogen phosphorylase: glgP (MEALZ_1123), ggp (MEALZ_0431), MEALZ_2538, MEALZ_3998; 4-alpha-glucanotransferase: malQ (MEALZ_3504); 4-alpha-glucanotransferase: MEALZ_2656.
2) D-Glucose 1-phosphate <=> D-Glucose 6-phosphate (R08639, EC 5.4.2.2). Catalysed by phosphoglucomutase: pgm (MEALZ_1221); phosphomannomutase / phosphoglucomutase: MEALZ_0132.

[Further reactions]
* D-Glucose 1-phosphate => UDP-glucose. UTP + D-Glucose 1-phosphate <=> Diphosphate + UDP-glucose (R00289, EC 2.7.7.9). Catalysed by UTP--glucose-1-phosphate uridylyltransferase: galU (MEALZ_2754).
* D-Glucose => D-Glucose 6-phosphate. ATP + D-Glucose <=> ADP + D-Glucose 6-phosphate (R00299, EC 2.7.1.2). Catalysed by glucokinase: MEALZ_0701.
* D-Glucose 6-phosphate <=> D-Fructose 6-phosphate (R00771, EC 5.3.1.9). Catalysed by glucose-6-phosphate isomerase: pgi (MEALZ_0104).
* alpha-Maltose 1-phosphate => Amylose. alpha-Maltose 1-phosphate + Amylose(n) <=> Orthophosphate + Amylose(n+2) (R09994, EC 2.4.99.16). Catalysed by starch synthase (maltosyl-transferring): amyA (MEALZ_3500).
* Starch <=> Dextrin + Maltose (R02112, EC 3.2.1.1). Catalysed by maltose alpha-D-glucosyltransferase / alpha-amylase: MEALZ_0961.
* Maltose <=> alpha,alpha-Trehalose (R01557, EC 5.4.99.16). Catalysed by maltose alpha-D-glucosyltransferase / alpha-amylase: MEALZ_0961.
* Maltose => D-Glucose + Amylose. Amylose + n D-Glucose <=> n Maltose (R05196, EC 2.4.1.25). Catalysed by 4-alpha-glucanotransferase: malQ; 4-alpha-glucanotransferase: MEALZ_2656.
* Maltodextrin => Maltose. Maltodextrin + H2O <=> Maltose (R11262, EC 3.2.1.1). Catalysed by maltose alpha-D-glucosyltransferase / alpha-amylase: MEALZ_0961.
* UDP-glucose => Sucrose 6'-phosphate. UDP-glucose + D-Fructose 6-phosphate <=> UDP + Sucrose 6'-phosphate (R00766, EC 2.4.1.14). Catalysed by sucrose-phosphate synthase: sps (MEALZ_0614).
* D-Fructose => D-Fructose 6-phosphate. ATP + D-Fructose <=> ADP + D-Fructose 6-phosphate (R00760, EC 2.7.1.4). Catalysed by fructokinase: frk (MEALZ_0616).
* Sucrose <=> D-Fructose + D-Glucose 1-phosphate. Sucrose + Orthophosphate <=> D-Fructose + D-Glucose 1-phosphate (R00803, EC 2.4.1.7). Catalysed by sucrose phosphorylase: MEALZ_2858.
* Sucrose => D-Fructose + Amylose. Sucrose + Amylose <=> D-Fructose + Amylose (R01823, EC 2.4.1.4). Catalysed by amylosucrase: ams (MEALZ_0617).

[Compounds on the reference map, across all species]
UDP-glucose; D-Glucose; D-Fructose 6-phosphate; Sucrose; D-Glucose 6-phosphate; D-Fructose; D-Glucose 1-phosphate; Cellobiose; Maltose; Isomaltose; Starch; Dextran; GDP-glucose; ADP-glucose; CDP-glucose; beta-D-Glucose 1-phosphate; alpha,alpha'-Trehalose 6-phosphate; Amylose; Dextrin; Cellulose; beta-D-Glucoside; 1,3-beta-D-Glucan; Cyclomaltodextrin; alpha,alpha-Trehalose; alpha-D-Glucose 1,6-bisphosphate; Levanbiose; Cellodextrin; Maltodextrin; Sucrose 6'-phosphate; Maltose 6'-phosphate; (2,1-beta-D-Fructosyl)n; 6-Phospho-beta-D-glucosyl-(1,4)-D-glucose; 3-Ketosucrose; Levan; 1-alpha-D-[(1->4)-alpha-D-Glucosyl](n-1)-alpha-D-glucopyranoside; Sucrose 6-phosphate; alpha-Maltose 1-phosphate

[Modules complete in this genome]
* Trehalose biosynthesis, D-glucose-1P => trehalose (M00565)
* Glycogen biosynthesis, glucose-1P => glycogen/starch (M00854)

[Related pathways]
* Glycolysis / Gluconeogenesis; Amino sugar and nucleotide sugar metabolism
